Glycerol degradation via glycerol kinase pathway in Pararhizobium antarcticum

Class: Polyol metabolism. Proteins placed by automatic annotation (unreviewed entries).

Sub-pathway: sn-glycerol 3-phosphate from glycerol
Step 1 of 1: glycerol kinase (EC 2.7.1.30). Genes: glpK (AX760_03175, A0A657LTY2)
  glycerol + ATP = sn-glycerol 3-phosphate + ADP + H(+) [RHEA:21644]
